Organism: Populus trichocarpa
Source: PlantRegMap
Method: promoter scan with the factor's binding motif, no further support

Genes with the motif in their promoter (440):
Potri.017G099500, Potri.017G081600, Potri.014G071000, Potri.003G137100, Potri.013G130500, Potri.008G177200, Potri.010G149600, Potri.002G185900, Potri.001G462800, Potri.014G056700, Potri.011G008800, Potri.013G076000, Potri.001G381200, Potri.001G314400, Potri.018G107300, Potri.005G184100, Potri.011G138000, Potri.002G041900, Potri.002G131700, Potri.004G001200, Potri.002G028300, Potri.013G003900, Potri.011G143600, Potri.010G172300, Potri.001G365500,
Potri.007G105700, Potri.002G109800, Potri.019G099800, Potri.002G182400, Potri.T047000, Potri.005G185600, Potri.006G119000, Potri.001G078700, Potri.008G162300, Potri.010G059900, Potri.002G193900, Potri.014G189700, Potri.012G079000, Potri.018G106700, Potri.T032800, Potri.017G036900, Potri.003G027000, Potri.001G058400, Potri.002G016400, Potri.008G111100, Potri.T000900, Potri.016G004400, Potri.003G007100, Potri.015G021300, Potri.002G153400,
Potri.015G023000, Potri.015G052500, Potri.019G003200, Potri.010G060200, Potri.010G068700, Potri.008G061900, Potri.006G048300, Potri.008G151900, Potri.001G261900, Potri.005G258400, Potri.012G015100, Potri.006G253000, Potri.017G056100, Potri.004G189100, Potri.012G125100, Potri.018G029600, Potri.017G062400, Potri.008G199000, Potri.007G077500, Potri.009G154900, Potri.017G031100, Potri.019G003500, Potri.002G040600, Potri.001G330000, Potri.011G083900,
Potri.004G077700, Potri.015G112400, Potri.015G060900, Potri.018G028100, Potri.017G041400, Potri.008G116700, Potri.002G215200, Potri.017G082300, Potri.014G024500, Potri.009G078900, Potri.008G215400, Potri.018G015400, Potri.004G035700, Potri.019G066300, Potri.001G001600, Potri.002G140500, Potri.016G073700, Potri.012G013500, Potri.008G086000, Potri.019G090700, Potri.009G129900, Potri.004G098500, Potri.002G087200, Potri.014G131500, Potri.010G031900,
Potri.003G053000, Potri.004G017500, Potri.002G027400, Potri.008G047800, Potri.018G083600, Potri.014G149800, Potri.007G047100, Potri.017G133200, Potri.004G230600, Potri.002G225100, Potri.007G012200, Potri.002G166400, Potri.003G061600, Potri.017G057900, Potri.002G089900, Potri.004G153800, Potri.001G283700, Potri.007G121100, Potri.009G094400, Potri.018G105200, Potri.002G221500, Potri.T058500, Potri.002G241600, Potri.010G168500, Potri.019G002000,
Potri.002G044600, Potri.013G079200, Potri.018G030700, Potri.002G237500, Potri.005G244200, Potri.003G202500, Potri.006G273500, Potri.006G264300, Potri.001G411800, Potri.011G062600, Potri.016G027100, Potri.006G187500, Potri.014G069700, Potri.003G078800, Potri.004G049900, Potri.002G098600, Potri.001G094900, Potri.011G092800, Potri.005G151800, Potri.012G047000, Potri.004G103200, Potri.004G070300, Potri.010G059700, Potri.008G141000, Potri.010G161400,
Potri.001G206900, Potri.002G038400, Potri.010G107200, Potri.004G194000, Potri.T025200, Potri.010G190100, Potri.017G116400, Potri.014G043400, Potri.005G170200, Potri.001G412700, Potri.001G231300, Potri.019G122900, Potri.006G251800, Potri.015G140900, Potri.004G092600, Potri.011G001700, Potri.009G126600, Potri.001G364000, Potri.008G206800, Potri.003G165800, Potri.011G026200, Potri.010G129600, Potri.014G154600, Potri.009G073400, Potri.001G324500,
Potri.002G234400, Potri.015G042100, Potri.007G012300, Potri.007G119500, Potri.019G074700, Potri.005G257400, Potri.005G014400, Potri.003G050700, Potri.006G260000, Potri.015G093800, Potri.006G277200, Potri.019G098600, Potri.013G032000, Potri.017G091800, Potri.014G174700, Potri.008G210200, Potri.016G114400, Potri.004G103300, Potri.019G035600, Potri.003G201800, Potri.005G249600, Potri.004G052500, Potri.002G175100, Potri.013G095900, Potri.016G139200,
Potri.013G083500, Potri.001G091600, Potri.011G041500, Potri.006G224600, Potri.014G091200, Potri.001G156000, Potri.005G218500, Potri.004G162800, Potri.014G088900, Potri.011G117100, Potri.T078300, Potri.017G065300, Potri.005G015800, Potri.017G014700, Potri.015G069300, Potri.001G042600, Potri.018G105100, Potri.011G017900, Potri.009G150000, Potri.008G025100, Potri.005G238300, Potri.006G281300, Potri.016G019600, Potri.008G106600, Potri.T026900,
Potri.015G139200, Potri.018G095500, Potri.006G115600, Potri.006G119300, Potri.010G094500, Potri.002G027300, Potri.015G060000, Potri.017G050000, Potri.010G096500, Potri.004G222300, Potri.014G066300, Potri.013G045400, Potri.005G146700, Potri.016G036800, Potri.T009400, Potri.016G008800, Potri.T046500, Potri.014G113100, Potri.005G088600, Potri.004G066300, Potri.019G003800, Potri.001G430700, Potri.007G118800, Potri.016G115300, Potri.005G083700,
Potri.008G182500, Potri.005G059900, Potri.009G098300, Potri.010G001200, Potri.014G073600, Potri.010G023700, Potri.004G048000, Potri.010G169400, Potri.015G100800, Potri.002G030900, Potri.012G067100, Potri.011G072900, Potri.018G017300, Potri.015G069700, Potri.008G223700, Potri.013G013700, Potri.011G070200, Potri.003G104400, Potri.008G209600, Potri.012G004100, Potri.005G235800, Potri.014G113400, Potri.001G180400, Potri.015G021100, Potri.002G083600,
Potri.001G211400, Potri.015G114900, Potri.004G142900, Potri.005G028900, Potri.001G341700, Potri.011G073000, Potri.019G053300, Potri.019G003300, Potri.008G043100, Potri.003G202200, Potri.018G086400, Potri.006G281400, Potri.005G071500, Potri.013G031900, Potri.013G132100, Potri.015G064800, Potri.T131800, Potri.T047100, Potri.012G064700, Potri.014G121700, Potri.010G093400, Potri.003G192500, Potri.001G302900, Potri.008G106100, Potri.015G116200,
Potri.002G124500, Potri.015G021400, Potri.001G025900, Potri.013G032100, Potri.011G056700, Potri.014G040000, Potri.010G117300, Potri.019G129800, Potri.003G169100, Potri.007G144400, Potri.001G090900, Potri.018G043300, Potri.017G007300, Potri.008G096600, Potri.017G069800, Potri.005G089100, Potri.007G022100, Potri.001G325100, Potri.008G217500, Potri.014G053500, Potri.T055600, Potri.016G017100, Potri.004G001900, Potri.010G127300, Potri.017G138800,
Potri.001G130200, Potri.017G154700, Potri.019G121800, Potri.005G147100, Potri.T180900, Potri.002G254000, Potri.013G019700, Potri.001G393900, Potri.014G146800, Potri.018G030500, Potri.001G156700, Potri.003G022800, Potri.001G181800, Potri.001G126500, Potri.012G134800, Potri.001G265100, Potri.005G040800, Potri.008G204000, Potri.013G056400, Potri.002G243400, Potri.010G217900, Potri.010G063600, Potri.003G003900, Potri.010G061200, Potri.T052700,
Potri.009G137700, Potri.019G003400, Potri.T153000, Potri.016G045400, Potri.006G122200, Potri.013G118900, Potri.008G133000, Potri.002G158600, Potri.014G188700, Potri.009G162900, Potri.005G235700, Potri.002G076600, Potri.010G218700, Potri.002G084300, Potri.013G117000, Potri.014G121200, Potri.002G220100, Potri.009G051600, Potri.009G067600, Potri.005G082200, Potri.019G003600, Potri.010G079100, Potri.003G136700, Potri.006G196400, Potri.014G087000,
Potri.001G155700, Potri.010G123100, Potri.005G147700, Potri.011G137600, Potri.019G002200, Potri.012G015300, Potri.T179600, Potri.005G012700, Potri.008G169300, Potri.004G163700, Potri.003G204800, Potri.019G074600, Potri.014G067900, Potri.006G175500, Potri.015G083000, Potri.013G028400, Potri.011G162800, Potri.001G434200, Potri.002G187500, Potri.001G095100, Potri.019G101400, Potri.010G206600, Potri.001G122100, Potri.002G187400, Potri.015G021700,
Potri.001G448600, Potri.008G074800, Potri.002G215500, Potri.001G230700, Potri.019G046500, Potri.018G113400, Potri.006G015600, Potri.006G101400, Potri.004G029100, Potri.009G018100, Potri.014G147000, Potri.013G031800, Potri.019G011400, Potri.008G005500, Potri.011G134600, Potri.016G043300, Potri.001G386800, Potri.013G065100, Potri.004G139100, Potri.014G112000, Potri.005G174900, Potri.013G045600, Potri.003G021000, Potri.001G436100, Potri.004G083400,
Potri.001G130000, Potri.011G138500, Potri.T000700, Potri.004G188100, Potri.T066600, Potri.005G116500, Potri.019G057300, Potri.014G161700, Potri.003G059600, Potri.003G076000, Potri.001G136100, Potri.016G085200, Potri.005G245000, Potri.011G070300, Potri.019G003700

Regulon: Potri.014G104800 targets
